Organism: Halomicrobium zhouii. Proteins placed by automatic annotation (unreviewed entries).

Sub-pathway: (S)-malate from fumarate
Step 1 of 1: fumarate hydratase (EC 4.2.1.2). Genes: fumC (SAMN05216559_2837, A0A1I6LPI7)
  (S)-malate = fumarate + H2O [RHEA:12460]

Sub-pathway: isocitrate from oxaloacetate
Step 1 of 2: citrate synthase (unknown stereospecificity) (EC 2.3.3.16); citrate (Si)-synthase (EC 2.3.3.1). Genes: SAMN05216559_3995 (A0A1I6M8K6)
  oxaloacetate + acetyl-CoA + H2O = citrate + CoA + H(+) [RHEA:16845]

Sub-pathway: succinate from succinyl-CoA (ligase route)
Step 1 of 1: succinate--CoA ligase (ADP-forming) (EC 6.2.1.5); succinate--CoA ligase (GDP-forming) (EC 6.2.1.4). Genes: sucD (SAMN05216559_3016, A0A1I6LS87), sucC (SAMN05216559_3017, A0A1I6LSC2)
  succinate + ATP + CoA = succinyl-CoA + ADP + phosphate [RHEA:17661]
  GTP + succinate + CoA = succinyl-CoA + GDP + phosphate [RHEA:22120]

Pathway: tricarboxylic acid cycle (carbohydrate metabolism) in Halomicrobium zhouii.
